reactive oxygen species degradation

Organism: Physcomitrella patens
Source: MossCyc enzyme list, placed on PMN pathways by enzyme name (computationally predicted pathway/genome database)

Identifier: DETOX1-PWY-1
Synonyms: removal of superoxide radicals
Pathway class: Reactive Oxygen Species Degradation
Sub-pathways: superoxide radicals degradation
Evidence in the reference record: computational

Reaction steps:
[superoxide radicals degradation]
1. 2 superoxide + 2 H+ => hydrogen peroxide + dioxygen (EC 1.15.1.1; SUPEROX-DISMUT-RXN; location: periplasm (sensu Gram-negative Bacteria), cytosol)
   enzyme: superoxide dismutase, encoded by Pp3c9_25690, Pp3c20_17920, Pp3c2_27440, Pp3c19_10240, Pp3c17_14510, Pp3c7_19790, Pp3c24_4100, Pp3c9_24840
2. 2 hydrogen peroxide => 2 H2O + dioxygen (EC 1.11.1.6, 1.11.1.21; CATAL-RXN; location: periplasm (sensu Gram-negative Bacteria), cytosol)
   enzyme: catalase, encoded by Pp3s42_140, Pp3s42_190, Pp3s42_330, Pp3c21_14650, Pp3c22_11690, Pp3c18_13590, Pp3c5_1060, Pp3c18_14590, Pp3c19_6540, Pp3c19_6580, Pp3c13_20000
3. hydrogen peroxide + Fe2+ => hydroxyl radical + OH- + Fe3+ (RXN-12540; spontaneous)
   follows step 1
4. 2 glutathione + hydrogen peroxide => glutathione disulfide + 2 H2O (EC 1.11.1.9; GLUTATHIONE-PEROXIDASE-RXN)
   enzyme: glutathione peroxidase, encoded by Pp3c20_19310, Pp3c5_13660, Pp3c11_1900, Pp3c17_13420, Pp3c17_6080, Pp3c4_27460, Pp3c17_13017, Pp3c7_1770, Pp3c15_23900
   follows step 1

Genes (28): Pp3c9_25690, Pp3c20_17920, Pp3c2_27440, Pp3c19_10240, Pp3c17_14510, Pp3c7_19790, Pp3c24_4100, Pp3c9_24840, Pp3s42_140, Pp3s42_190, Pp3s42_330, Pp3c21_14650, Pp3c22_11690, Pp3c18_13590, Pp3c5_1060, Pp3c18_14590, Pp3c19_6540, Pp3c19_6580, Pp3c13_20000, Pp3c20_19310, Pp3c5_13660, Pp3c11_1900, Pp3c17_13420, Pp3c17_6080, Pp3c4_27460, Pp3c17_13017, Pp3c7_1770, Pp3c15_23900
